# Coenzyme metabolism > FMN/FAD biosynthesis > FAD synthetase (RibF)

Organism: Carica papaya
Source: MapMan bin assignment (PLAZA 5.0)

Genes assigned to this bin (1):
- Cpa.g.sc60.91

Identifier: 7.10.11
Parent bin: Coenzyme metabolism > FMN/FAD biosynthesis
